A KEGG organism pathway
Organism: Akkermansia massiliensis (Prokaryotes > Bacteria > Verrucomicrobiota > Akkermansia)
Projected from a reference pathway through KEGG orthologs, so not all of it need apply to this organism.

[Reaction sequence 1 (genes listed for only part of it)]
1) D-Glyceraldehyde 3-phosphate + Pyruvate <=> 1-Deoxy-D-xylulose 5-phosphate. Pyruvate + D-Glyceraldehyde 3-phosphate <=> 1-Deoxy-D-xylulose 5-phosphate + CO2 (R05636, EC 2.2.1.7). Catalysed by 1-deoxy-D-xylulose-5-phosphate synthase: J5W79_02005.
2) 1-Deoxy-D-xylulose 5-phosphate => 2-C-Methyl-D-erythritol 4-phosphate. 2-C-Methyl-D-erythritol 4-phosphate + NADP+ <=> 1-Deoxy-D-xylulose 5-phosphate + NADPH + H+ (R05688, EC 1.1.1.267). Catalysed by 1-deoxy-D-xylulose-5-phosphate reductoisomerase: J5W79_10240.
3) 2-C-Methyl-D-erythritol 4-phosphate => 4-(Cytidine 5'-diphospho)-2-C-methyl-D-erythritol. 2-C-Methyl-D-erythritol 4-phosphate + CTP <=> 4-(Cytidine 5'-diphospho)-2-C-methyl-D-erythritol + Diphosphate (R05633, EC 2.7.7.60). Catalysed by 2-C-methyl-D-erythritol 4-phosphate cytidylyltransferase: ispD (J5W79_00395).
4) 4-(Cytidine 5'-diphospho)-2-C-methyl-D-erythritol => 2-Phospho-4-(cytidine 5'-diphospho)-2-C-methyl-D-erythritol. 4-(Cytidine 5'-diphospho)-2-C-methyl-D-erythritol + ATP <=> 2-Phospho-4-(cytidine 5'-diphospho)-2-C-methyl-D-erythritol + ADP (R05634, EC 2.7.1.148). Catalysed by 4-diphosphocytidyl-2-C-methyl-D-erythritol kinase: ispE (J5W79_03895).
5) 2-Phospho-4-(cytidine 5'-diphospho)-2-C-methyl-D-erythritol => 2-C-Methyl-D-erythritol 2,4-cyclodiphosphate. 2-Phospho-4-(cytidine 5'-diphospho)-2-C-methyl-D-erythritol <=> 2-C-Methyl-D-erythritol 2,4-cyclodiphosphate + CMP (R05637, EC 4.6.1.12). Catalysed by 2-C-methyl-D-erythritol 2,4-cyclodiphosphate synthase: J5W79_03610.
6) 2-C-Methyl-D-erythritol 2,4-cyclodiphosphate => 1-Hydroxy-2-methyl-2-butenyl 4-diphosphate. 2-C-Methyl-D-erythritol 2,4-cyclodiphosphate + 2 Reduced ferredoxin <=> 1-Hydroxy-2-methyl-2-butenyl 4-diphosphate + H2O + 2 Oxidized ferredoxin (R08689, EC 1.17.7.1). Catalysed by (E)-4-hydroxy-3-methylbut-2-enyl-diphosphate synthase: ispG (J5W79_07840). Alternatively: 1-Hydroxy-2-methyl-2-butenyl 4-diphosphate + H2O + Oxidized flavodoxin <=> 2-C-Methyl-D-erythritol 2,4-cyclodiphosphate + Reduced flavodoxin (R10859, EC 1.17.7.3). Catalysed by (E)-4-hydroxy-3-methylbut-2-enyl-diphosphate synthase: ispG.
7) 1-Hydroxy-2-methyl-2-butenyl 4-diphosphate => Isopentenyl diphosphate. 1-Hydroxy-2-methyl-2-butenyl 4-diphosphate + 2 Reduced ferredoxin + 2 H+ <=> Isopentenyl diphosphate + 2 Oxidized ferredoxin + H2O (R05884, EC 1.17.7.4). Catalysed by 4-hydroxy-3-methylbut-2-en-1-yl diphosphate reductase: J5W79_09630.
8) Isopentenyl diphosphate <=> Dimethylallyl diphosphate. Reaction R01123. No gene is listed for this step.

[Reaction sequence 2]
1) Dimethylallyl diphosphate + Isopentenyl diphosphate => Geranyl diphosphate. Dimethylallyl diphosphate + Isopentenyl diphosphate <=> Diphosphate + Geranyl diphosphate (R01658, EC 2.5.1.1). Catalysed by geranylgeranyl diphosphate synthase, type II: J5W79_03460.
2) Geranyl diphosphate + Isopentenyl diphosphate => trans,trans-Farnesyl diphosphate. Geranyl diphosphate + Isopentenyl diphosphate <=> Diphosphate + trans,trans-Farnesyl diphosphate (R02003, EC 2.5.1.10). Catalysed by geranylgeranyl diphosphate synthase, type II: J5W79_03460.
3) trans,trans-Farnesyl diphosphate + Isopentenyl diphosphate => Geranylgeranyl diphosphate. trans,trans-Farnesyl diphosphate + Isopentenyl diphosphate <=> Diphosphate + Geranylgeranyl diphosphate (R02061, EC 2.5.1.29). Catalysed by geranylgeranyl diphosphate synthase, type II: J5W79_03460.

[Further reactions]
- 1-Hydroxy-2-methyl-2-butenyl 4-diphosphate => Dimethylallyl diphosphate. Dimethylallyl diphosphate + 2 Oxidized ferredoxin + H2O <=> 1-Hydroxy-2-methyl-2-butenyl 4-diphosphate + 2 Reduced ferredoxin + 2 H+ (R08210, EC 1.17.7.4). Catalysed by 4-hydroxy-3-methylbut-2-en-1-yl diphosphate reductase: J5W79_09630.
- trans,trans-Farnesyl diphosphate => di-trans,poly-cis-Undecaprenyl diphosphate. trans,trans-Farnesyl diphosphate + 8 Isopentenyl diphosphate <=> di-trans,poly-cis-Undecaprenyl diphosphate + 8 Diphosphate (R06447, EC 2.5.1.31). Catalysed by undecaprenyl diphosphate synthase: J5W79_03905.
- trans,trans-Farnesyl diphosphate => all-trans-Octaprenyl diphosphate. trans,trans-Farnesyl diphosphate + 5 Isopentenyl diphosphate <=> all-trans-Octaprenyl diphosphate + 5 Diphosphate (R09248, EC 2.5.1.90). Catalysed by octaprenyl-diphosphate synthase: J5W79_09330.

Name of this pathway: Terpenoid backbone biosynthesis - Akkermansia massiliensis
KEGG pathway amak00900
Class: Metabolism > Metabolism of terpenoids and polyketides
